Organism: Zea mays
Source: MapMan bin assignment (PLAZA 5.0)

Genes assigned to this bin (1):
- LOC100282706 (proteasome subunit alpha type 1)

MapMan bin: Protein homeostasis > ubiquitin-proteasome system > 26S proteasome > 20S core particle > alpha-type components > component alpha type-6
Identifier: 19.2.5.1.1.6
Parent bin: Protein homeostasis > ubiquitin-proteasome system > 26S proteasome > 20S core particle > alpha-type components
